# Monobactam biosynthesis - Shewanella maritima
KEGG pathway smai00261
Organism: Shewanella maritima (Prokaryotes > Bacteria > other Gammaproteobacteria > Shewanella)
Genes are placed on KEGG's reference pathway by orthology. The organism may not use every step.
Class: Metabolism > Biosynthesis of other secondary metabolites

Monobactams are beta-lactam antibiotics containing a monocyclic beta-lactam nucleus, which is structurally different from penicillin and cephalosporin core structures with another fused ring. This diagram shows biosynthesis of nocardicin A, a naturally occurring monobactam, via the pentapeptide formed by condensation of L-4-hydroxyphenylglycine (L-pHPG), L-arginine and L-serine. Other naturally occurring monobactams are also shown but the biosynthetic pathway is not yet fully characterized. Sulfazecin and other 3-aminomonobactamic acid derivatives are derived from serine or threonine, and tabtoxinine-beta-lactam is a phytotoxin. Aztreonam, a synthetic monobactam originally isolated as SQ 26,180 from Chromobacterium violaceum, is the first clinically used monobactam.

Reactions
- L-Aspartate => 4-Phospho-L-aspartate. ATP + L-Aspartate <=> ADP + 4-Phospho-L-aspartate (R00480, EC 2.7.2.4). Catalysed by bifunctional aspartokinase / homoserine dehydrogenase 1: thrA (EXU30_15570).
- Sulfate => Adenylyl sulfate. ATP + Sulfate <=> Diphosphate + Adenylyl sulfate (R00529, EC 2.7.7.4). Catalysed by sulfate adenylyltransferase subunit 1: cysN (EXU30_03395); sulfate adenylyltransferase subunit 2: cysD (EXU30_03400).
- Pyruvate + L-Aspartate 4-semialdehyde => (2S,4S)-4-Hydroxy-2,3,4,5-tetrahydrodipicolinate. L-Aspartate 4-semialdehyde + Pyruvate <=> (2S,4S)-4-Hydroxy-2,3,4,5-tetrahydrodipicolinate + H2O (R10147, EC 4.3.3.7). Catalysed by 4-hydroxy-tetrahydrodipicolinate synthase: EXU30_19915.
- (2S,4S)-4-Hydroxy-2,3,4,5-tetrahydrodipicolinate => 2,3,4,5-Tetrahydrodipicolinate. 2,3,4,5-Tetrahydrodipicolinate + NAD+ + H2O <=> (2S,4S)-4-Hydroxy-2,3,4,5-tetrahydrodipicolinate + NADH + H+ (R04198, EC 1.17.1.8). Catalysed by 4-hydroxy-tetrahydrodipicolinate reductase: EXU30_05530.
- (2S,4S)-4-Hydroxy-2,3,4,5-tetrahydrodipicolinate => 2,3,4,5-Tetrahydrodipicolinate. 2,3,4,5-Tetrahydrodipicolinate + NADP+ + H2O <=> (2S,4S)-4-Hydroxy-2,3,4,5-tetrahydrodipicolinate + NADPH + H+ (R04199, EC 1.17.1.8). Catalysed by 4-hydroxy-tetrahydrodipicolinate reductase: EXU30_05530.

Other genes on the map
- EXU30_02635: aspartate-semialdehyde dehydrogenase [K00133; EC 1.2.1.11]
